Organism: Ancylobacter rudongensis. Proteins placed by automatic annotation (unreviewed entries).

Member: D-alanine--D-alanine ligase (EC 6.3.2.4). Genes: ddl (SAMN05660859_3143, A0A1G4TVM5)
  2 D-alanine + ATP = D-alanyl-D-alanine + ADP + phosphate + H(+) [RHEA:11224]
Member: UDP-N-acetylmuramate dehydrogenase (EC 1.3.1.98). Genes: murB (SAMN05660859_3142, A0A1G4TTJ2)
  UDP-N-acetyl-alpha-D-muramate + NADP(+) = UDP-N-acetyl-3-O-(1-carboxyvinyl)-alpha-D-glucosamine + NADPH + H(+) [RHEA:12248]
Member: glutamate racemase (EC 5.1.1.3). Genes: murI (SAMN05660859_0869, A0A1G4PZC7)
  L-glutamate = D-glutamate [RHEA:12813]
Member: UDP-N-acetylmuramoyl-L-alanine--D-glutamate ligase (EC 6.3.2.9). Genes: murD (SAMN05660859_3138, A0A1G4TTJ1)
  UDP-N-acetyl-alpha-D-muramoyl-L-alanine + D-glutamate + ATP = UDP-N-acetyl-alpha-D-muramoyl-L-alanyl-D-glutamate + ADP + phosphate + H(+) [RHEA:16429]
Member: UDP-N-acetylglucosamine 1-carboxyvinyltransferase (EC 2.5.1.7). Genes: murA (SAMN05660859_1865, A0A1G4RQT1)
  phosphoenolpyruvate + UDP-N-acetyl-alpha-D-glucosamine = UDP-N-acetyl-3-O-(1-carboxyvinyl)-alpha-D-glucosamine + phosphate [RHEA:18681]
Member: UDP-N-acetylmuramate--L-alanine ligase (EC 6.3.2.8). Genes: murC (SAMN05660859_3141, A0A1G4TTH1)
  UDP-N-acetyl-alpha-D-muramate + L-alanine + ATP = UDP-N-acetyl-alpha-D-muramoyl-L-alanine + ADP + phosphate + H(+) [RHEA:23372]
Member: UDP-N-acetylmuramoyl-L-alanyl-D-glutamate--2,6-diaminopimelate ligase (EC 6.3.2.13). Genes: murE (SAMN05660859_3133, A0A1G4TT70)
  UDP-N-acetyl-alpha-D-muramoyl-L-alanyl-D-glutamate + meso-2,6-diaminopimelate + ATP = UDP-N-acetyl-alpha-D-muramoyl-L-alanyl-gamma-D-glutamyl-meso-2,6-diaminopimelate + ADP + phosphate + H(+) [RHEA:23676]
Member: peptidoglycan glycosyltransferase (EC 2.4.99.28). Genes: SAMN05660859_1942 (A0A1G4RUQ9), SAMN05660859_2859 (A0A1G4TDD3), SAMN05660859_3117 (A0A1G4TPM6), mtgA (SAMN05660859_3415, A0A1G4U245), SAMN05660859_3855 (A0A1G4UFR0)
  [GlcNAc-(1->4)-Mur2Ac(oyl-L-Ala-gamma-D-Glu-L-Lys-D-Ala-D-Ala)](n)-di-trans,octa-cis-undecaprenyl diphosphate + beta-D-GlcNAc-(1->4)-Mur2Ac(oyl-L-Ala-gamma-D-Glu-L-Lys-D-Ala-D-Ala)-di-trans,octa-cis-undecaprenyl diphosphate = [GlcNAc-(1->4)-Mur2Ac(oyl-L-Ala-gamma-D-Glu-L-Lys-D-Ala-D-Ala)](n+1)-di-trans,octa-cis-undecaprenyl diphosphate + di-trans,octa-cis-undecaprenyl diphosphate + H(+) [RHEA:23708]
Member: UDP-N-acetylmuramoyl-tripeptide--D-alanyl-D-alanine ligase (EC 6.3.2.10). Genes: murF (SAMN05660859_3134, A0A1G4TT87)
  D-alanyl-D-alanine + UDP-N-acetyl-alpha-D-muramoyl-L-alanyl-gamma-D-glutamyl-meso-2,6-diaminopimelate + ATP = UDP-N-acetyl-alpha-D-muramoyl-L-alanyl-gamma-D-glutamyl-meso-2,6-diaminopimeloyl-D-alanyl-D-alanine + ADP + phosphate + H(+) [RHEA:28374]
Member: phospho-N-acetylmuramoyl-pentapeptide-transferase (EC 2.7.8.13). Genes: mraY (SAMN05660859_3135, A0A1G4TTG7)
  UDP-N-acetyl-alpha-D-muramoyl-L-alanyl-gamma-D-glutamyl-meso-2,6-diaminopimeloyl-D-alanyl-D-alanine + di-trans,octa-cis-undecaprenyl phosphate = di-trans,octa-cis-undecaprenyl diphospho-N-acetyl-alpha-D-muramoyl-L-alanyl-D-glutamyl-meso-2,6-diaminopimeloyl-D-alanyl-D-alanine + UMP [RHEA:28386]
Member: undecaprenyldiphospho-muramoylpentapeptide beta-N-acetylglucosaminyltransferase (EC 2.4.1.227). Genes: murG (SAMN05660859_3140, A0A1G4TTP7)
  di-trans,octa-cis-undecaprenyl diphospho-N-acetyl-alpha-D-muramoyl-L-alanyl-D-glutamyl-meso-2,6-diaminopimeloyl-D-alanyl-D-alanine + UDP-N-acetyl-alpha-D-glucosamine = di-trans,octa-cis-undecaprenyl diphospho-[N-acetyl-alpha-D-glucosaminyl-(1->4)]-N-acetyl-alpha-D-muramoyl-L-alanyl-D-glutamyl-meso-2,6-diaminopimeloyl-D-alanyl-D-alanine + UDP + H(+) [RHEA:31227]
Other members. Genes: SAMN05660859_0549 (A0A1G4PGT8), SAMN05660859_0757 (A0A1G4PT48), SAMN05660859_0780 (A0A1G4PU91), murJ (SAMN05660859_0811, A0A1G4PWC7), SAMN05660859_1131 (A0A1G4QD37), SAMN05660859_1255 (A0A1G4QJU2), SAMN05660859_1780 (A0A1G4RNE0), SAMN05660859_2454 (A0A1G4SS91), SAMN05660859_2598 (A0A1G4SYN8), SAMN05660859_2582 (A0A1G4SYX0), SAMN05660859_3064 (A0A1G4TKX6), SAMN05660859_3168 (A0A1G4TUG6), SAMN05660859_3373 (A0A1G4U0T4), SAMN05660859_3777 (A0A1G4UEG4), SAMN05660859_0312 (A0A1G4UV11)

Pathway: peptidoglycan biosynthesis (cell wall biogenesis) in Ancylobacter rudongensis.
